One subsystem of EMBL GEMs Nocardia puris NBRC 108233, a genome-scale metabolic model of Nocardia puris NBRC 108233: 8 reactions and 8 genes.
The model file names no subsystems; reactions are grouped by the subsystem or pathway that their identifiers have in BiGG, VMH, KEGG or MetaCyc, so a group may be only a fragment of its pathway.

- Isocitrate → Glyoxylate + Succinate in the cytosol. Isocitrate lyase (EC 4.1.3.1), encoded by WP_067505848.1.
- Acetyl-CoA + Glyoxylate + H2O → CoA + H+ + L-Malate in the cytosol. Malate synthase (EC 2.3.3.9), encoded by WP_067502301.1.
- L-Malate + NAD+ → CO2 + NADH + Pyruvate in the cytosol. Malic enzyme (NAD) (EC 1.1.1.39), encoded by WP_067513741.1.
- L-Malate + NADP+ → CO2 + NADPH + Pyruvate in the cytosol. Malic enzyme (NADP) (EC 1.1.1.40), encoded by WP_067513741.1.
- H2O + Diphosphate → H+ + 2 Phosphate in the cytosol. Inorganic diphosphatase (EC 3.6.1.1), encoded by WP_067506021.1 or WP_067513273.1 or WP_084537532.1.
- H2O + Inorganic triphosphate → H+ + Phosphate + Diphosphate in the cytosol. Inorganic triphosphatase (EC 3.6.1.25), encoded by WP_067506021.1.
- CO2 + H2O + Phosphoenolpyruvate → H+ + Oxaloacetate + Phosphate in the cytosol. Phosphoenolpyruvate carboxylase (EC 4.1.1.31), encoded by WP_067506679.1.
- ATP + Oxaloacetate → ADP + CO2 + Phosphoenolpyruvate in the cytosol. Phosphoenolpyruvate carboxykinase (EC 4.1.1.49), encoded by WP_067503462.1.

Subsystem: Anaplerotic Reactions